Arginine biosynthesis - Symbiopectobacterium purcellii
KEGG pathway sym00220
Organism: Symbiopectobacterium purcellii (Prokaryotes > Bacteria > Enterobacteria > Symbiopectobacterium)
Genes are placed on KEGG's reference pathway by orthology. The organism may not use every step.
Class: Metabolism > Amino acid metabolism

Ornithine biosynthesis, glutamate => ornithine (module M00028, complete in this genome)
1) L-Glutamate => N-Acetyl-L-glutamate. Acetyl-CoA + L-Glutamate <=> CoA + N-Acetyl-L-glutamate (R00259, EC 2.3.1.1). Catalysed by amino-acid N-acetyltransferase: argA (K6K13_19270).
2) N-Acetyl-L-glutamate => N-Acetyl-L-glutamate 5-phosphate. ATP + N-Acetyl-L-glutamate <=> ADP + N-Acetyl-L-glutamate 5-phosphate (R02649, EC 2.7.2.8). Catalysed by acetylglutamate kinase: argB (K6K13_04710).
3) N-Acetyl-L-glutamate 5-phosphate => N-Acetyl-L-glutamate 5-semialdehyde. N-Acetyl-L-glutamate 5-semialdehyde + Orthophosphate + NADP+ <=> N-Acetyl-L-glutamate 5-phosphate + NADPH + H+ (R03443, EC 1.2.1.38). Catalysed by N-acetyl-gamma-glutamyl-phosphate reductase: argC (K6K13_04705).
4) N-Acetyl-L-glutamate 5-semialdehyde => N-Acetylornithine. N-Acetylornithine + 2-Oxoglutarate <=> N-Acetyl-L-glutamate 5-semialdehyde + L-Glutamate (R02283, EC 2.6.1.11). Catalysed by acetylornithine/N-succinyldiaminopimelate aminotransferase: K6K13_21485.
5) N-Acetylornithine => L-Ornithine. N-Acetylornithine + H2O <=> Acetate + L-Ornithine (R00669, EC 3.5.1.16). Catalysed by acetylornithine deacetylase: argE (K6K13_04700).

Arginine biosynthesis, ornithine => arginine (module M00844, complete in this genome)
1) Carbamoyl phosphate + L-Ornithine => L-Citrulline. Carbamoyl phosphate + L-Ornithine <=> Orthophosphate + L-Citrulline (R01398, EC 2.1.3.3). Catalysed by ornithine carbamoyltransferase: argF (K6K13_01675).
2) L-Citrulline + L-Aspartate => N-(L-Arginino)succinate. ATP + L-Citrulline + L-Aspartate <=> AMP + Diphosphate + N-(L-Arginino)succinate (R01954, EC 6.3.4.5). Catalysed by argininosuccinate synthase: argG (K6K13_20450).
3) N-(L-Arginino)succinate => L-Arginine + Fumarate. N-(L-Arginino)succinate <=> Fumarate + L-Arginine (R01086, EC 4.3.2.1). Catalysed by argininosuccinate lyase: argH (K6K13_04715).

Ornithine-ammonia cycle (module M00978, partly present)
1) Ammonia => L-Glutamine. ATP + L-Glutamate + Ammonia <=> ADP + Orthophosphate + L-Glutamine (R00253, EC 6.3.1.2). Catalysed by glutamine synthetase: glnA (K6K13_20990).
2) L-Glutamine => Carbamoyl phosphate. 2 ATP + L-Glutamine + HCO3- + H2O <=> 2 ADP + Orthophosphate + L-Glutamate + Carbamoyl phosphate (R00575, EC 6.3.5.5). Catalysed by carbamoyl-phosphate synthase large subunit: carB (K6K13_18195); carbamoyl-phosphate synthase small subunit: carA (K6K13_18200).
3) Carbamoyl phosphate => L-Citrulline. Reaction R01398 (argF), as in step 1 of module M00844.
4) L-Citrulline => N-(L-Arginino)succinate. Reaction R01954 (argG), as in step 2 of module M00844.
5) N-(L-Arginino)succinate => L-Arginine. Reaction R01086 (argH), as in step 3 of module M00844.
6) L-Arginine => CO2 + Ammonia. Reaction R13308. No gene is listed for this step.

Further reactions
  N-Acetyl-L-citrulline => L-Citrulline. N-Acetyl-L-citrulline + H2O <=> Acetate + L-Citrulline (R09107, EC 3.5.1.16). Catalysed by acetylornithine deacetylase: argE.
  L-Arginine => L-Ornithine + Urea. L-Arginine + H2O <=> L-Ornithine + Urea (R00551, EC 3.5.3.1). Catalysed by arginase: K6K13_07100.
  L-Glutamate <=> Ammonia. L-Glutamate + NADP+ + H2O <=> 2-Oxoglutarate + Ammonia + NADPH + H+ (R00248, EC 1.4.1.4). Catalysed by glutamate dehydrogenase (NADP+): gdhA (K6K13_20740).
  L-Arginine <=> L-Citrulline. L-Arginine + H2O <=> L-Citrulline + Ammonia (R00552, EC 3.5.3.6). Catalysed by arginine deiminase: arcA (K6K13_15010).
  L-Glutamine => Ammonia. L-Glutamine + H2O <=> L-Glutamate + Ammonia (R00256, EC 3.5.1.2, 6.3.5.5). Catalysed by glutaminase: glsA (K6K13_00720); carbamoyl-phosphate synthase large subunit: carB; carbamoyl-phosphate synthase small subunit: carA.
  2-Oxoglutarate => L-Glutamate. L-Alanine + 2-Oxoglutarate <=> Pyruvate + L-Glutamate (R00258, EC 2.6.1.2). Catalysed by alanine-synthesizing transaminase: K6K13_14020.
  2-Oxoglutarate => L-Glutamate. L-Aspartate + 2-Oxoglutarate <=> Oxaloacetate + L-Glutamate (R00355, EC 2.6.1.1). Catalysed by aspartate aminotransferase: K6K13_11830.

Compounds on the reference map, across all species
CO2; Ammonia; L-Glutamate; 2-Oxoglutarate; L-Aspartate; L-Arginine; L-Glutamine; L-Ornithine; Urea; Fumarate; Carbamoyl phosphate; L-Citrulline; N-Acetylornithine; N-Acetyl-L-glutamate; Urea-1-carboxylate; N-Acetyl-L-glutamate 5-semialdehyde; N-(L-Arginino)succinate; N-Acetyl-L-glutamate 5-phosphate; N-Acetyl-L-citrulline; LysW-L-glutamate; LysW-L-glutamyl 5-phosphate; LysW-L-glutamate 5-semialdehyde; LysW-L-ornithine

Modules complete in this genome
  Ornithine biosynthesis, glutamate => ornithine (M00028)
  Arginine biosynthesis, ornithine => arginine (M00844)

Related pathways
  Citrate cycle (TCA cycle); Pyrimidine metabolism; Alanine, aspartate and glutamate metabolism; Arginine and proline metabolism; D-Amino acid metabolism; Nitrogen metabolism
